Pathway: Ubiquinone and other terpenoid-quinone biosynthesis - Mammaliicoccus vitulinus
KEGG pathway mvt00130
Organism: Mammaliicoccus vitulinus (Prokaryotes > Bacteria > Bacilli > Mammaliicoccus)
Derived from the reference map by orthology, which does not show that the pathway is active here.
Class: Metabolism > Metabolism of cofactors and vitamins

Ubiquinone (UQ), also called coenzyme Q, and plastoquinone (PQ) are electron carriers in oxidative phosphorylation and photosynthesis, respectively. The quinoid nucleus of ubiquinone is derived from the shikimate pathway; 4-hydroxybenzoate is directly formed from chorismate in bacteria, while it can be formed from either chorismate or tyrosine in yeast. The following biosynthesis of terpenoid moiety involves reactions of prenylation, decarboxylation, and three hydroxylations alternating with three methylations. The order of these reactions are somewhat different between bacteria and yeast. Phylloquinone (vitamin K1), menaquinone (vitamin K2), and tocopherol (vitamin E) are fat-soluble vitamins. Phylloquinone is a compound present in all photosynthetic plants serving as a cofactor for photosystem I-mediated electron transport. Menaquinone is an obligatory component of the electron-transfer pathway in bacteria.

Menaquinone biosynthesis, chorismate (+ polyprenyl-PP) => menaquinol (module M00116, complete in this genome):
1. Chorismate <=> Isochorismate (R01717, EC 5.4.4.2). Catalysed by menaquinone-specific isochorismate synthase: I6J10_02230.
2. Isochorismate => 2-Succinyl-5-enolpyruvyl-6-hydroxy-3-cyclohexene-1-carboxylate. Isochorismate + 2-Oxoglutarate <=> 2-Succinyl-5-enolpyruvyl-6-hydroxy-3-cyclohexene-1-carboxylate + CO2 (R08165, EC 2.2.1.9). Catalysed by 2-succinyl-5-enolpyruvyl-6-hydroxy-3-cyclohexene-1-carboxylate synthase: menD (I6J10_02235).
3. 2-Succinyl-5-enolpyruvyl-6-hydroxy-3-cyclohexene-1-carboxylate => (1R,6R)-6-Hydroxy-2-succinylcyclohexa-2,4-diene-1-carboxylate. 2-Succinyl-5-enolpyruvyl-6-hydroxy-3-cyclohexene-1-carboxylate <=> (1R,6R)-6-Hydroxy-2-succinylcyclohexa-2,4-diene-1-carboxylate + Pyruvate (R08166, EC 4.2.99.20). Catalysed by 2-succinyl-6-hydroxy-2,4-cyclohexadiene-1-carboxylate synthase: menH (I6J10_02240).
4. (1R,6R)-6-Hydroxy-2-succinylcyclohexa-2,4-diene-1-carboxylate => 2-Succinylbenzoate. 2-Succinylbenzoate + H2O <=> (1R,6R)-6-Hydroxy-2-succinylcyclohexa-2,4-diene-1-carboxylate (R04031, EC 4.2.1.113). Catalysed by o-succinylbenzoate synthase: menC (I6J10_06545).
5. 2-Succinylbenzoate => 2-Succinylbenzoyl-CoA. ATP + 2-Succinylbenzoate + CoA <=> AMP + Diphosphate + 2-Succinylbenzoyl-CoA (R04030, EC 6.2.1.26). Catalysed by o-succinylbenzoate---CoA ligase: menE (I6J10_06550).
6. 2-Succinylbenzoyl-CoA <=> 1,4-Dihydroxy-2-naphthoyl-CoA. 2-Succinylbenzoyl-CoA <=> 1,4-Dihydroxy-2-naphthoyl-CoA + H2O (R07263, EC 4.1.3.36). Catalysed by naphthoate synthase: menB (I6J10_02245).
7. 1,4-Dihydroxy-2-naphthoyl-CoA => 1,4-Dihydroxy-2-naphthoate. 1,4-Dihydroxy-2-naphthoyl-CoA + H2O <=> 1,4-Dihydroxy-2-naphthoate + CoA (R07262, EC 3.1.2.28). Catalysed by 1,4-dihydroxy-2-naphthoyl-CoA hydrolase: I6J10_01775.
8. 1,4-Dihydroxy-2-naphthoate + all-trans-Polyprenyl diphosphate => Demethylmenaquinol. all-trans-Polyprenyl diphosphate + 1,4-Dihydroxy-2-naphthoate <=> Demethylmenaquinol + Diphosphate + CO2 (R10757, EC 2.5.1.74). Catalysed by 1,4-dihydroxy-2-naphthoate polyprenyltransferase: I6J10_02225.
9. Demethylmenaquinol => Menaquinol. Demethylmenaquinol + S-Adenosyl-L-methionine <=> Menaquinol + S-Adenosyl-L-homocysteine (R09736, EC 2.1.1.163). Catalysed by demethylmenaquinone methyltransferase / 2-methoxy-6-polyprenyl-1,4-benzoquinol methylase: I6J10_04790.

Further reactions:
  2-Methoxy-6-all-trans-polyprenyl-1,4-benzoquinol => 5-Methoxy-2-methyl-3-(all-trans-polyprenyl)benzene-1,4-diol. S-Adenosyl-L-methionine + 2-Methoxy-6-all-trans-polyprenyl-1,4-benzoquinol <=> S-Adenosyl-L-homocysteine + 5-Methoxy-2-methyl-3-(all-trans-polyprenyl)benzene-1,4-diol (R09737, EC 2.1.1.201). Catalysed by demethylmenaquinone methyltransferase / 2-methoxy-6-polyprenyl-1,4-benzoquinol methylase: I6J10_04790.
  2-Polyprenyl-6-methoxy-1,4-benzoquinone + S-Adenosyl-L-methionine <=> 2-Polyprenyl-3-methyl-6-methoxy-1,4-benzoquinone + S-Adenosyl-L-homocysteine (R08774). Catalysed by demethylmenaquinone methyltransferase / 2-methoxy-6-polyprenyl-1,4-benzoquinol methylase: I6J10_04790.

Compounds on the reference map, across all species:
L-Tyrosine; 4-Hydroxybenzoate; p-Coumaroyl-CoA; Chorismate; Geranyl diphosphate; Geranylgeranyl diphosphate; Ubiquinol; Ubiquinone; trans-Cinnamate; Homogentisate; 4-Coumarate; Menaquinone; Isochorismate; 3-(4-Hydroxyphenyl)pyruvate; Phylloquinone; alpha-Tocopherol; gamma-Tocopherol; 2-Succinylbenzoate; 4-Hydroxybenzoyl-CoA; 2-Succinylbenzoyl-CoA; Phylloquinol; 1,4-Dihydroxy-2-naphthoate; (R)-3-(4-Hydroxyphenyl)lactate; 4-(beta-D-Glucosyloxy)benzoate; all-trans-Nonaprenyl diphosphate; Phytyl diphosphate; 2-Polyprenylphenol; (1R,6R)-6-Hydroxy-2-succinylcyclohexa-2,4-diene-1-carboxylate; Menaquinol; all-trans-Polyprenyl diphosphate; 4-Hydroxy-3-polyprenylbenzoate; Vitamin K1 epoxide; Spirodilactone; Geranylhydroquinone; 2-Phytyl-1,4-naphthoquinone; delta-Tocopherol; beta-Tocopherol; alpha-Tocotrienol; beta-Tocotrienol; gamma-Tocotrienol; delta-Tocotrienol; 1,4-Dihydroxy-2-naphthoyl-CoA; 2-Methyl-6-phytylquinol; 2,3-Dimethyl-5-phytylquinol; 2-Succinyl-5-enolpyruvyl-6-hydroxy-3-cyclohexene-1-carboxylate; Plastoquinol-9; Futalosine; Dehypoxanthine futalosine; Cyclic dehypoxanthine futalosine; 1,4-Dihydroxy-6-naphthoate; Shikonin; 2-Polyprenyl-6-hydroxyphenol; 2-Polyprenyl-6-methoxyphenol; 3,4-Dihydroxy-5-polyprenylbenzoate; 3-Methoxy-4-hydroxy-5-polyprenylbenzoate; 2-Polyprenyl-3-methyl-6-methoxy-1,4-benzoquinone; 2-Polyprenyl-3-methyl-5-hydroxy-6-methoxy-1,4-benzoquinone; 2-Methyl-6-solanyl-1,4-benzoquinol; Geranyl-hydroxybenzoate; 3''-Hydroxy-geranylhydroquinone; Deoxyshikonin; Dihydroechinofuran; Dihydroshikonofuran; Demethylmenaquinol; 2-Methoxy-6-all-trans-polyprenyl-1,4-benzoquinol; 5-Methoxy-2-methyl-3-(all-trans-polyprenyl)benzene-1,4-diol; 2,3-Epoxymenaquinone; 6-Geranylgeranyl-2-methylbenzene-1,4-diol; 6-Geranylgeranyl-2,3-dimethylbenzene-1,4-diol; 3-[(1-Carboxyvinyl)oxy]benzoate; 6-Amino-6-deoxyfutalosine; Demethylphylloquinol; 3-Demethylubiquinol; 2-Carboxy-1,4-naphthoquinone

Modules complete in this genome:
  Menaquinone biosynthesis, chorismate (+ polyprenyl-PP) => menaquinol (M00116)

Related pathways:
  Oxidative phosphorylation; Phenylalanine, tyrosine and tryptophan biosynthesis; Terpenoid backbone biosynthesis
